L-methionine biosynthesis via salvage pathway in Bacillus spizizenii TU-B-10

Class: Amino-acid biosynthesis. Proteins placed by automatic annotation (unreviewed entries).

Sub-pathway: S-methyl-5-thio-alpha-D-ribose 1-phosphate from S-methyl-5'-thioadenosine (hydrolase route)
Step 1 of 2: adenosylhomocysteine nucleosidase (EC 3.2.2.9); methylthioadenosine nucleosidase (EC 3.2.2.16). Genes: mtnN (GYO_2967, G4NXY1)
  S-methyl-5'-thioadenosine + H2O = 5-(methylsulfanyl)-D-ribose + adenine [RHEA:13617]
  5'-deoxyadenosine + H2O = 5-deoxy-D-ribose + adenine [RHEA:29859]
  S-adenosyl-L-homocysteine + H2O = S-(5-deoxy-D-ribos-5-yl)-L-homocysteine + adenine [RHEA:17805]
Step 2 of 2: S-methyl-5-thioribose kinase (EC 2.7.1.100). Genes: mtnK (GYO_1683, G4NVG9)
  5-(methylsulfanyl)-D-ribose + ATP = 5-(methylsulfanyl)-alpha-D-ribose 1-phosphate + ADP + H(+) [RHEA:22312]

Sub-pathway: L-methionine from S-methyl-5-thio-alpha-D-ribose 1-phosphate
Step 1 of 6: S-methyl-5-thioribose-1-phosphate isomerase (EC 5.3.1.23). Genes: mtnA (GYO_1682, G4NVG8)
  5-(methylsulfanyl)-alpha-D-ribose 1-phosphate = 5-(methylsulfanyl)-D-ribulose 1-phosphate [RHEA:19989]
Step 2 of 6: methylthioribulose 1-phosphate dehydratase (EC 4.2.1.109). Genes: mtnB (GYO_1688, G4NVH4)
  5-(methylsulfanyl)-D-ribulose 1-phosphate = 5-methylsulfanyl-2,3-dioxopentyl phosphate + H2O [RHEA:15549]
Step 3 of 6: 2,3-diketo-5-methylthiopentyl-1-phosphate enolase (EC 5.3.2.5). Genes: mtnW (GYO_1686, G4NVH2)
  5-methylsulfanyl-2,3-dioxopentyl phosphate = 2-hydroxy-5-methylsulfanyl-3-oxopent-1-enyl phosphate [RHEA:18769]
Step 4 of 6: 2-hydroxy-3-keto-5-methylthiopentenyl-1-phosphate phosphatase (EC 3.1.3.87). Genes: mtnX (GYO_1687, G4NVH3)
  2-hydroxy-5-methylsulfanyl-3-oxopent-1-enyl phosphate + H2O = 1,2-dihydroxy-5-(methylsulfanyl)pent-1-en-3-one + phosphate [RHEA:14481]
Step 5 of 6: acireductone dioxygenase (Ni(2+)-requiring) (EC 1.13.11.53); acireductone dioxygenase (Fe(2+)-requiring) (EC 1.13.11.54). Genes: mtnD (GYO_1689, G4NVH5)
  1,2-dihydroxy-5-(methylsulfanyl)pent-1-en-3-one + O2 = 3-(methylsulfanyl)propanoate + CO + formate + 2 H(+) [RHEA:14161]
  1,2-dihydroxy-5-(methylsulfanyl)pent-1-en-3-one + O2 = 4-methylsulfanyl-2-oxobutanoate + formate + 2 H(+) [RHEA:24504]
